Organism: Gemmobacter aquarius HYN0069, genome GCF_003060865.1 (Alphaproteobacteria); 10 of 18 orthologous groups of one pathway present.

- Glk, Glucokinase (COG0837; EC 2.7.1.2): HYN69_RS08050 (WP_108435286.1, 326 aa)
  D-glucose + ATP = D-glucose 6-phosphate + ADP + H(+)
- Pgi, Glucose-6-phosphate isomerase (COG0166; EC 5.3.1.9): HYN69_RS08810 (WP_108435414.1, 533 aa)
  alpha-D-glucose 6-phosphate = beta-D-fructose 6-phosphate
- RbsK, 6-phosphofructokinase, ribokinase family (COG0524; EC 2.7.1.11): HYN69_RS00525 (WP_108434016.1, 313 aa), HYN69_RS02570 (WP_108434365.1, 327 aa), HYN69_RS04030 (WP_108434610.1, 307 aa), HYN69_RS04785 (WP_108434743.1, 309 aa), HYN69_RS06040 (WP_108434960.1, 291 aa), HYN69_RS09075 (WP_108435459.1, 639 aa), HYN69_RS11640 (WP_230426394.1, 332 aa), HYN69_RS13910 (WP_108436264.1, 323 aa), HYN69_RS18880 (WP_230426583.1, 296 aa)
  beta-D-fructose 6-phosphate + ATP = beta-D-fructose 1,6-bisphosphate + ADP + H(+)
- Fba, Fructose bisphosphate aldolase, class II (COG0191; EC 4.1.2.13): HYN69_RS11630 (WP_108435882.1, 269 aa)
  beta-D-fructose 1,6-bisphosphate = D-glyceraldehyde 3-phosphate + dihydroxyacetone phosphate
- FbaB, Fructose bisphosphate aldolase, class IA (COG1830; EC 4.1.2.13): HYN69_RS10845 (WP_108435747.1, 309 aa), HYN69_RS13920 (WP_108436266.1, 273 aa)
  beta-D-fructose 1,6-bisphosphate = D-glyceraldehyde 3-phosphate + dihydroxyacetone phosphate
- TpiA, Triosephosphate isomerase (COG0149; EC 5.3.1.1): HYN69_RS09540 (WP_108435539.1, 247 aa)
  D-glyceraldehyde 3-phosphate = dihydroxyacetone phosphate
- GapA, Glyceraldehyde-3-phosphate dehydrogenase (COG0057; EC 1.2.1.12): HYN69_RS00865 (WP_108434073.1, 324 aa), HYN69_RS07825 (WP_108435253.1, 334 aa), HYN69_RS07830 (WP_108435254.1, 334 aa), HYN69_RS14375 (WP_108436344.1, 335 aa)
  D-glyceraldehyde 3-phosphate + phosphate + NAD(+) = (2R)-3-phospho-glyceroyl phosphate + NADH + H(+)
- GpmI, Phosphoglycerate mutase, BPG-independent (COG0696; EC 5.4.2.12): HYN69_RS01035 (WP_108434104.1, 505 aa)
  (2R)-2-phosphoglycerate = (2R)-3-phosphoglycerate
- Eno, Enolase (COG0148; EC 4.2.1.11): HYN69_RS10800 (WP_108435740.1, 425 aa)
  (2R)-2-phosphoglycerate = phosphoenolpyruvate + H2O
- PykF, Pyruvate kinase (COG0469; EC 2.7.1.40): HYN69_RS16185 (WP_108436655.1, 482 aa)
  pyruvate + ATP = phosphoenolpyruvate + ADP + H(+)
Not found in this genome: Hxk (COG5026), OxdD (COG2140), PfkA (COG0205), Pfk2 (COG4809), Fba1 (COG3588), Pgk (COG0126), GpmA (COG0588), ApgM (COG3635)

Pathway or system: Glycolysis.
